Pathway: Prostate cancer - Symphalangus syndactylus (siamang)
KEGG pathway ssyn05215
Organism: Symphalangus syndactylus (siamang) (Eukaryotes > Animals > Mammals > Primates)
Genes are placed on KEGG's reference pathway by orthology. The organism may not use every step.
Class: Human Diseases > Cancer: specific types

[Interactions and regulation (reference wiring, genes placed by orthology)]
* GSTP1 has lost its interaction with 2-Amino-1-methyl-6-phenylimidazo[4,5-b]pyridine.
* CDKN1B has lost its interaction with the complex of CDK2 + CCNE1/CCNE2.
* The complex of CDK2 + CCNE1/CCNE2 phosphorylates RB1.
* PTEN/129463013 [PTEN] has lost its interaction with Phosphatidylinositol-3,4,5-trisphosphate.
* NKX3-1 has lost its interaction with AKT3/AKT2/AKT1.
* AKT3/AKT2/AKT1 activates MDM2, CHUK/IKBKB/IKBKG and MTOR by phosphorylation.
* AKT3/AKT2/AKT1 inhibits CASP9, BAD, FOXO1, CDKN1A, CDKN1B and GSK3B by phosphorylation.
* CHUK/IKBKB/IKBKG phosphorylates NFKBIA.
* MDM2 inhibits TP53.
* GSK3B inhibits ATF4 group (ATF4, CREB1, CREB5, CREB3L3, CREB3L1, CREB3L2, CREB3, CREB3L4, 129488401 [ATF4]) and CTNNB1 by phosphorylation.
* ATF4 group inhibits CREBBP/EP300.
* CREBBP/EP300 has lost its interaction with TP53.
* CTNNB1 inhibits CREBBP/EP300.
* CTNNB1 activates TCF7 group (TCF7, TCF7L1, TCF7L2, LEF1).
* TCF7 group induces expression of CCND1.
* E2F1/E2F2/E2F3 dissociates from RB1.
* EGF group (EGF, PDGFA, PDGFB, PDGFD, PDGFC, IGF1, TGFA) activates EGFR group (EGFR, FGFR1, PDGFRA, ERBB2, INSRR, IGF1R, PDGFRB, FGFR2).
* EGFR group activates PIK3CD group (PIK3CD, PIK3CB, PIK3CA, PIK3R2, PIK3R1, PIK3R3) and GRB2.
* PIK3CD group activates 129462537 [PDPK1]/129462538 [PDPK1] and AKT3/AKT2/AKT1 via Phosphatidylinositol-3,4,5-trisphosphate.
* 129462537 [PDPK1]/129462538 [PDPK1] activates AKT3/AKT2/AKT1 by phosphorylation.
* GRB2 activates SOS1/SOS2.
* SOS1/SOS2 activates HRAS/KRAS/NRAS.
* HRAS/KRAS/NRAS activates BRAF/RAF1/ARAF.
* BRAF/RAF1/ARAF activates MAP2K1/MAP2K2 by phosphorylation.
* MAP2K1/MAP2K2 activates MAPK1/MAPK3 by phosphorylation.
* MAPK1/MAPK3 acts indirectly on AR.
* AR induces expression of 129460307 [KLK3].
* NFKB1/RELA dissociates from NFKBIA.
* NFKB1/RELA induces expression of BCL2.
* Dihydrotestosterone activates the complex of AR + HSP90AB1/HSP90AA1/HSP90B1.
* The complex of AR + HSP90AB1/HSP90AA1/HSP90B1 activates AR.
* Testosterone activates the complex of AR + HSP90AB1/HSP90AA1/HSP90B1.
* Progesterone/Flutamide/Estradiol-17beta activates the complex of AR + HSP90AB1/HSP90AA1/HSP90B1.

[Genes]
* PIK3CD (129472333): (RefSeq) phosphatidylinositol 4,5-bisphosphate 3-kinase catalytic subunit delta isoform isoform X3 [K00922; EC 2.7.1.153]
* PIK3CB (129491246): (RefSeq) phosphatidylinositol 4,5-bisphosphate 3-kinase catalytic subunit beta isoform isoform X1 [K00922; EC 2.7.1.153]
* PIK3CA (134733102): (RefSeq) phosphatidylinositol 4,5-bisphosphate 3-kinase catalytic subunit alpha isoform isoform X1 [K00922; EC 2.7.1.153]
* 129463013: phosphatidylinositol-3,4,5-trisphosphate 3-phosphatase and dual-specificity protein phosphatase PTEN [K01110; EC 3.1.3.16, 3.1.3.48, 3.1.3.67]
* PTEN (129480485): phosphatidylinositol-3,4,5-trisphosphate 3-phosphatase and dual-specificity protein phosphatase PTEN [K01110; EC 3.1.3.16, 3.1.3.48, 3.1.3.67]
* PLAT (129491549): tissue plasminogen activator [K01343; EC 3.4.21.68]
* PLAU (129481004): urokinase plasminogen activator [K01348; EC 3.4.21.73]
* 129460307: semenogelase [K01351; EC 3.4.21.77]
* MMP3 (129479563): matrix metalloproteinase-3 (stromelysin 1, progelatinase) [K01394; EC 3.4.24.17]
* CTNNB1 (129484046): catenin beta 1 [K02105]
* BAD (129460822): Bcl-2-antagonist of cell death [K02158]
* BCL2 (129492166): apoptosis regulator Bcl-2 [K02161]
* CDK2 (129465933): cyclin-dependent kinase 2 [K02206; EC 2.7.11.22]
* NFKB1 (129492054): nuclear factor NF-kappa-B p105 subunit [K02580]
* TCF7 (129457838): transcription factor 7 [K02620]
* PIK3R2 (129460949): (RefSeq) phosphatidylinositol 3-kinase regulatory subunit beta [K02649]
* PIK3R1 (129467232): (RefSeq) phosphatidylinositol 3-kinase regulatory subunit alpha isoform X1 [K02649]
* PIK3R3 (129469116): (RefSeq) phosphatidylinositol 3-kinase regulatory subunit gamma isoform X1 [K02649]
* HRAS (129471483): (RefSeq) GTPase HRas isoform X2 [K02833]
* GSK3B (129471539): glycogen synthase kinase 3 beta [K03083; EC 2.7.11.26]
* SOS1 (129463149): son of sevenless [K03099]
* SOS2 (129487914): son of sevenless [K03099]
* HSP90AB1 (129472981): (RefSeq) heat shock protein HSP 90-beta isoform X2 [K04079]
* HSP90AA1 (129487424): (RefSeq) heat shock protein HSP 90-alpha isoform X1 [K04079]
* EGF (129480246): epidermal growth factor [K04357]
* PDGFA (129471850): platelet-derived growth factor subunit A [K04359]
* EGFR (129489915): epidermal growth factor receptor [K04361; EC 2.7.10.1]
* FGFR1 (129491526): fibroblast growth factor receptor 1 [K04362; EC 2.7.10.1]
* PDGFRA (129491018): platelet-derived growth factor receptor alpha [K04363; EC 2.7.10.1]
* GRB2 (129461542): (RefSeq) growth factor receptor-bound protein 2 isoform X1 [K04364]
* BRAF (129485081): B-Raf proto-oncogene serine/threonine-protein kinase [K04365; EC 2.7.11.1]
* RAF1 (129471104): RAF proto-oncogene serine/threonine-protein kinase [K04366; EC 2.7.11.1]
* MAP2K1 (129482364): mitogen-activated protein kinase kinase 1 [K04368; EC 2.7.12.2]
* MAP2K2 (129466637): mitogen-activated protein kinase kinase 2 [K04369; EC 2.7.12.2]
* MAPK1 (129467682): mitogen-activated protein kinase 1/3 [K04371; EC 2.7.11.24]
* MAPK3 (129492526): mitogen-activated protein kinase 1/3 [K04371; EC 2.7.11.24]
* ATF4 (129467650): cyclic AMP-dependent transcription factor ATF-4 [K04374]
* 129488401: cyclic AMP-dependent transcription factor ATF-4 [K04374]
* IL1R2 (129462554): interleukin 1 receptor type II [K04387]
* CASP9 (129472509): caspase 9 [K04399; EC 3.4.22.62]
* TP53 (129469721): tumor protein p53 [K04451]
* AKT3 (129458783): RAC serine/threonine-protein kinase [K04456; EC 2.7.11.1]
* AKT2 (129466472): RAC serine/threonine-protein kinase [K04456; EC 2.7.11.1]
* AKT1 (129487386): RAC serine/threonine-protein kinase [K04456; EC 2.7.11.1]
* CHUK (129467595): inhibitor of nuclear factor kappa-B kinase subunit alpha [K04467; EC 2.7.11.10]
* TCF7L1 (129461823): transcription factor 7-like 1 [K04490]
* TCF7L2 (129466010): transcription factor 7-like 2 [K04491]
* LEF1 (129492012): lymphoid enhancer-binding factor 1 [K04492]
* CREBBP (129462673): E1A/CREB-binding protein [K04498; EC 2.3.1.48]
* EP300 (129467881): E1A/CREB-binding protein [K04498; EC 2.3.1.48]
* CCND1 (129478909): G1/S-specific cyclin-D1 [K04503]
* GRM1 (129474825): metabotropic glutamate receptor 1 [K04603]
* GRM5 (129484718): metabotropic glutamate receptor 5 [K04604]
* NFKBIA (129489215): (RefSeq) NF-kappa-B inhibitor alpha [K04734]
* RELA (129469920): transcription factor p65 [K04735]
* ERBB2 (129469704): receptor tyrosine-protein kinase erbB-2 [K05083; EC 2.7.10.1]
* INSRR (134734429): insulin receptor-related receptor [K05086; EC 2.7.10.1]
* IGF1R (129482009): insulin-like growth factor 1 receptor [K05087; EC 2.7.10.1]
* PDGFRB (129486167): platelet-derived growth factor receptor beta [K05089; EC 2.7.10.1]
* FGFR2 (129465153): fibroblast growth factor receptor 2 [K05093; EC 2.7.10.1]
* PDGFD (129479579): platelet derived growth factor C/D [K05450]
* PDGFC (129481171): platelet derived growth factor C/D [K05450]
* IGF1 (129459357): insulin-like growth factor 1 [K05459]
* CREB1 (129488339): cyclic AMP-responsive element-binding protein 1 [K05870]
* 129462537: 3-phosphoinositide-dependent protein kinase 1 isoform X2 [K06276; EC 2.7.11.1]
* 129462538: LOW QUALITY PROTEIN: putative 3-phosphoinositide-dependent protein kinase 2 [K06276; EC 2.7.11.1]
* RB1 (129464058): retinoblastoma-associated protein [K06618]
* E2F3 (129473332): transcription factor E2F3 [K06620]
* CDKN1B (129483341): cyclin-dependent kinase inhibitor 1B [K06624]
* CDKN1A (129473287): cyclin-dependent kinase inhibitor 1A [K06625]
* CCNE1 (129460038): G1/S-specific cyclin-E1 [K06626]
* CCNE2 (129486620): G1/S-specific cyclin-E1 [K06626]
* MDM2 (129461020): (RefSeq) E3 ubiquitin-protein ligase Mdm2 isoform X2 [K06643; EC 2.3.2.27]
* FOXO1 (129463496): forkhead box protein O1 [K07201]
* MTOR (129472588): (RefSeq) serine\/threonine-protein kinase mTOR isoform X1 [K07203; EC 2.7.11.1]
* IKBKB (129491548): inhibitor of nuclear factor kappa-B kinase subunit beta [K07209; EC 2.7.11.10]
* IKBKG (129476172): inhibitor of nuclear factor kappa-B kinase subunit gamma [K07210]
* KRAS (129483245): (RefSeq) GTPase KRas [K07827]
* NRAS (134734188): (RefSeq) GTPase NRas [K07828]
* AR (129475690): androgen receptor [K08557]
* TGFA (129462517): transforming growth factor, alpha [K08774]
* ARAF (129476389): A-Raf proto-oncogene serine/threonine-protein kinase [K08845; EC 2.7.11.1]
* CREB5 (129490105): cyclic AMP-responsive element-binding protein 5 [K09047]
* CREB3L3 (129465340): cyclic AMP-responsive element-binding protein 3 [K09048]
* CREB3L1 (129483878): cyclic AMP-responsive element-binding protein 3 [K09048]
* CREB3L2 (129485054): cyclic AMP-responsive element-binding protein 3 [K09048]
* CREB3 (129490185): cyclic AMP-responsive element-binding protein 3 [K09048]
* CREB3L4 (134734346): cyclic AMP-responsive element-binding protein 3 [K09048]
* ZEB1 (129480783): zinc finger homeobox protein 1 [K09299]
* NKX3-1 (129491411): homeobox protein Nkx-3.1 [K09348]
* E2F2 (129472292): transcription factor E2F2 [K09389]
* ERG (129482989): transcriptional regulator ERG [K09435]
* HSP90B1 (129461161): (RefSeq) endoplasmin isoform X2 [K09487]
* TMPRSS2 (129483012): transmembrane protease serine 2 [K09633; EC 3.4.21.122]
* SRD5A2 (129467876): 3-oxo-5-alpha-steroid 4-dehydrogenase 2 [K12344; EC 1.3.1.22]
* FOLR2 (129484576): folate receptor [K13649]
* FOLR1 (129484577): folate receptor [K13649]
* FOLR3 (129484578): folate receptor [K13649]
* FOLH1 (129484719): glutamate carboxypeptidase II (folate hydrolase 1) [K14592; EC 3.4.17.21]
* SLC19A1 (129483108): solute carrier family 19 (folate transporter), member 1 [K14609]
* SLC46A1 (129470386): MFS transporter, PCFT/HCP family, solute carrier family 46 (folate transporter), member 1 [K14613]
* ETV5 (134732970): ets translocation variant 5 [K15593]
* SPINT1 (129482661): Kunitz-type protease inhibitor 1 [K15619]
* PDGFB (129467956): platelet-derived growth factor subunit B [K17386]
* E2F1 (129474784): transcription factor E2F1 [K17454]
* GSTP1 (129478604): glutathione S-transferase P [K23790; EC 2.5.1.18]
